Organism: Carica papaya. PlantSEED functional roles with their genes and reactions; genes were assigned by protein similarity to curated Arabidopsis enzymes.

Catalase (EC 1.11.1.6)
  genes: evm.model.supercontig_75.61, evm.model.supercontig_6.340, evm.model.supercontig_26.187
  2 H2O2 => 2 H2O + O2

PlantSEED subsystem: Detoxification.
Class: Other
MetaCyc pathways covered: superoxide radicals degradation